Threonine and Lysine Metabolism in Moraxella cuniculi DSM 21768
Subsystem of EMBL GEMs Moraxella cuniculi DSM 21768, a genome-scale metabolic model of Moraxella cuniculi DSM 21768. It holds 12 reactions and 14 genes.
The model file names no subsystems; reactions are grouped by the subsystem or pathway that their identifiers have in BiGG, VMH, KEGG or MetaCyc, so a group may be only a fragment of its pathway.

1. Aspartate-semialdehyde dehydrogenase, EC 1.2.1.11
   L-Aspartate 4-semialdehyde + Nicotinamide adenine dinucleotide phosphate + Phosphate <=> 4-Phospho-L-aspartate + H+ + Nicotinamide adenine dinucleotide phosphate - reduced  (cytosol)
   Genes: WP_076555091.1

2. Aspartate kinase, EC 2.7.2.4
   L-Aspartate + ATP <=> 4-Phospho-L-aspartate + ADP  (cytosol)
   Genes: WP_076554405.1

3. L-allo-threonine dehydrogenase, EC 1.1.1.381
   L-Allo-threonine + Nicotinamide adenine dinucleotide phosphate <=> L-2-Amino-3-oxobutanoate + H+ + Nicotinamide adenine dinucleotide phosphate - reduced  (cytosol)
   Genes: WP_076554866.1 or WP_076555309.1

4. Dihydrodipicolinate synthase
   L-Aspartate 4-semialdehyde + Pyruvate => 2,3-Dihydrodipicolinate + H+ + 2 H2O  (cytosol)
   Genes: WP_076554785.1 or WP_076555352.1

5. Dihydrodipicolinate reductase (NADPH), EC 1.3.1.26
   2,3-Dihydrodipicolinate + H+ + Nicotinamide adenine dinucleotide phosphate - reduced => Nicotinamide adenine dinucleotide phosphate + 2,3,4,5-Tetrahydrodipicolinate  (cytosol)
   Genes: WP_076554690.1

6. Tetrahydrodipicolinate succinylase, EC 2.3.1.117
   H2O + Succinyl-CoA + 2,3,4,5-Tetrahydrodipicolinate => Coenzyme A + N-Succinyl-2-L-amino-6-oxoheptanedioate  (cytosol)
   Genes: WP_076556079.1

7. Succinyldiaminopimelate transaminase, EC 2.6.1.17
   2-Oxoglutarate + N-Succinyl-LL-2,6-diaminoheptanedioate <=> L-Glutamate + N-Succinyl-2-L-amino-6-oxoheptanedioate  (cytosol)
   Genes: WP_076555894.1

8. Homoserine kinase, EC 2.7.1.39
   ATP + L-Homoserine => ADP + H+ + O-Phospho-L-homoserine  (cytosol)
   Genes: WP_076555582.1

9. Threonine synthase, EC 4.2.3.1
   H2O + O-Phospho-L-homoserine => Phosphate + L-Threonine  (cytosol)
   Genes: WP_076554627.1

10. Succinyl-diaminopimelate desuccinylase, EC 3.5.1.18
   H2O + N-Succinyl-LL-2,6-diaminoheptanedioate => LL-2,6-Diaminoheptanedioate + Succinate  (cytosol)
   Genes: WP_076554730.1

11. Diaminopimelate epimerase, EC 5.1.1.7
   LL-2,6-Diaminoheptanedioate <=> Meso-2,6-Diaminoheptanedioate  (cytosol)
   Genes: WP_076555810.1

12. Diaminopimelate decarboxylase, EC 4.1.1.20
   Meso-2,6-Diaminoheptanedioate + H+ => CO2 + L-Lysine  (cytosol)
   Genes: WP_076555809.1

Genes: WP_076555091.1, WP_076554405.1, WP_076554866.1, WP_076555309.1, WP_076555809.1, WP_076555810.1, WP_076554690.1, WP_076554785.1, WP_076555352.1, WP_076555582.1, WP_076554730.1, WP_076555894.1, WP_076556079.1, WP_076554627.1